Spliceosome - Anopheles albimanus
KEGG pathway aali03040
Organism: Anopheles albimanus (Eukaryotes > Animals > Insects > Diptera)
Genes are placed on KEGG's reference pathway by orthology. The organism may not use every step.
Class: Genetic Information Processing > Transcription

[Genes]
- 118468000: U1 spliceosomal RNA [K14276]
- 118462169: U1 spliceosomal RNA [K14276]
- 118462171: U1 spliceosomal RNA [K14276]
- 118467985: U4 spliceosomal RNA [K14278]
- 118467986: U4 spliceosomal RNA [K14278]
- 118467987: U5 spliceosomal RNA [K14279]
- 118462192: U6 spliceosomal RNA [K14280]
- Prp5 (118464333): probable ATP-dependent RNA helicase DDX46 [K12811; EC 5.6.2.7]
- Hel25E (118459245): ATP-dependent RNA helicase WM6 [K12812; EC 5.6.2.7]
- l(2)37Cb (118461184): pre-mRNA-splicing factor ATP-dependent RNA helicase DHX16-like [K12813; EC 5.6.2.6]
- l(1)G0007 (118465272): pre-mRNA-splicing factor ATP-dependent RNA helicase PRP16-like [K12815; EC 5.6.2.6]
- 118466755: LOW QUALITY PROTEIN: pre-mRNA-processing factor 17-like [K12816]
- Prp18 (118459501): pre-mRNA-splicing factor 18-like [K12817]
- pea (118463392): ATP-dependent RNA helicase DHX8-like [K12818; EC 5.6.2.6]
- Slu7 (118459685): pre-mRNA-splicing factor Slu7-like [K12819]
- Dhx15 (118466378): putative pre-mRNA-splicing factor ATP-dependent RNA helicase PRP1 [K12820; EC 5.6.2.6]
- SmB (118467157): small nuclear ribonucleoprotein-associated protein B-like [K11086]
- SmD1 (118464213): probable small nuclear ribonucleoprotein Sm D1 [K11087]
- SmD2 (118457093): probable small nuclear ribonucleoprotein Sm D2 [K11096]
- SmD3 (118465834): small nuclear ribonucleoprotein Sm D3-like [K11088]
- SmE (118465358): probable small nuclear ribonucleoprotein E [K11097]
- SmF (118469015): small nuclear ribonucleoprotein F [K11098]
- SNRPG (118458532): probable small nuclear ribonucleoprotein G [K11099]
- snRNP-U1-C (118461084): U1 small nuclear ribonucleoprotein C [K11095]
- Prp40 (118459640): pre-mRNA-processing factor 40 homolog A-like [K12821]
- 118468686: RNA-binding protein 25-like [K12822]
- 118466212: DEAD-box ATP-dependent RNA helicase 20-like isoform X1 [K12823; EC 5.6.2.7]
- 118466328: ATP-dependent RNA helicase dbp2-like [K12823; EC 5.6.2.7]
- 118466961: ATP-dependent RNA helicase dbp2-like [K12823; EC 5.6.2.7]
- 118467197: ATP-dependent RNA helicase dbp2-like [K12823; EC 5.6.2.7]
- 118459373: ATP-dependent RNA helicase dbp2-like [K12823; EC 5.6.2.7]
- caz (118468772): RNA-binding protein cabeza-like isoform X1 [K13098]
- U2A (118462961): probable U2 small nuclear ribonucleoprotein A' isoform X1 [K11092]
- snf (118465684): U1 small nuclear ribonucleoprotein A-like [K11094]
- Sf3a1 (118464640): splicing factor 3A subunit 1-like [K12825]
- Sf3a2 (118466390): splicing factor 3A subunit 2-like [K12826]
- noi (118460554): splicing factor 3A subunit 3-like [K12827]
- Sf3b1 (118458265): splicing factor 3B subunit 1-like [K12828]
- Sf3b2 (118463022): splicing factor 3B subunit 2-like isoform X1 [K12829]
- Sf3b3 (118465835): splicing factor 3B subunit 3-like isoform X1 [K12830]
- Spx (118459636): splicing factor 3B subunit 4-like [K12831]
- Sf3b5 (118467260): splicing factor 3B subunit 5 [K12832]
- Sf3b6 (118468799): splicing factor 3B subunit 6 [K12833]
- Phf5a (118468481): PHD finger-like domain-containing protein 5A [K12834]
- 118466160: ATP-dependent RNA helicase DDX42-like [K12835; EC 5.6.2.7]
- U2af38 (118460424): splicing factor U2af 38 kDa subunit-like [K12836]
- U2af50 (118461133): splicing factor U2AF 50 kDa subunit-like [K12837]
- hfp (118466012): poly(U)-binding-splicing factor half pint-like isoform X1 [K12838]
- Spf30 (118466130): survival of motor neuron-related-splicing factor 30-like [K12839]
- Spf45 (118458121): splicing factor 45-like [K12840]
- 118466117: U2 snRNP-associated SURP motif-containing protein-like [K12842]
- 118466253: U6 snRNA-associated Sm-like protein LSm2 [K12621]
- LSm3 (118458632): U6 snRNA-associated Sm-like protein LSm3 [K12622]
- 118457693: U6 snRNA-associated Sm-like protein LSm4 [K12623]
- 118465396: U6 snRNA-associated Sm-like protein LSm5 [K12624]
- 118467121: U6 snRNA-associated Sm-like protein LSm6 [K12625]
- LSm7 (118456246): U6 snRNA-associated Sm-like protein LSm7 [K12626]
- 118466747: U6 snRNA-associated Sm-like protein LSm8 [K12627]
- Prp3 (118462562): U4/U6 small nuclear ribonucleoprotein Prp3-like [K12843]
- U4-U6-60K (118468524): U4/U6 small nuclear ribonucleoprotein Prp4-like [K12662]
- 118464919: peptidyl-prolyl cis-trans isomerase H-like [K09567; EC 5.2.1.8]
- Prp31 (118466798): U4/U6 small nuclear ribonucleoprotein Prp31-like [K12844]
- hoip (118456630): NHP2-like protein 1 homolog [K12845]
- Usp39 (118460340): U4/U6.U5 tri-snRNP-associated protein 2-like [K12847]
- 118461473: U4/U6.U5 tri-snRNP-associated protein 1-like [K11984]
- 118466132: zinc finger matrin-type protein 2-like [K12848]
- Prp38 (118459479): pre-mRNA-splicing factor 38-like [K12849]
- 118460235: 116 kDa U5 small nuclear ribonucleoprotein component-like [K12852]
- l(3)72Ab (118468483): putative U5 small nuclear ribonucleoprotein 200 kDa helicase [K12854; EC 5.6.2.6]
- Prp6 (118465602): pre-mRNA-processing factor 6-like [K12855]
- Prp8 (118465525): pre-mRNA-processing-splicing factor 8 [K12856]
- 118456170: U5 small nuclear ribonucleoprotein 40 kDa protein-like [K12857]
- 118456969: probable ATP-dependent RNA helicase DDX23 [K12858; EC 5.6.2.7]
- Dim1 (118468931): thioredoxin-like protein 4A [K12859]
- Prp19 (118463394): pre-mRNA-processing factor 19-like [K10599; EC 2.3.2.27]
- Cdc5 (118460244): cell division cycle 5-like protein [K12860]
- BCAS2 (118459504): pre-mRNA-splicing factor SPF27-like [K12861]
- Tango4 (118466153): pleiotropic regulator 1-like [K12862]
- c12.1 (118462880): protein CWC15 homolog [K12863]
- 118460837: beta-catenin-like protein 1 [K12864]
- 118456300: LOW QUALITY PROTEIN: heat shock protein 70 B2-like [K03283]
- 118467364: heat shock 70 kDa protein cognate 4-like [K03283]
- 118468925: LOW QUALITY PROTEIN: heat shock protein 70 A2-like [K03283]
- 118461072: heat shock 70 kDa protein cognate 4 [K03283]
- 118459836: WW domain-binding protein 11-like [K12866]
- Bx42 (118460946): puff-specific protein Bx42-like [K06063]
- fand (118465259): pre-mRNA-splicing factor syf1 homolog [K12867]
- 118463765: pre-mRNA-splicing factor Syf2-like [K12868]
- crn (118468992): protein crooked neck-like [K12869]
- 118457347: pre-mRNA-splicing factor ISY1 homolog [K12870]
- Cypl (118463199): peptidyl-prolyl cis-trans isomerase-like 1 [K12733; EC 5.2.1.8]
- cyp33 (118456764): peptidyl-prolyl cis-trans isomerase E-like [K09564; EC 5.2.1.8]
- 118461006: coiled-coil domain-containing protein 12-like [K12871]
- 118461460: pre-mRNA-splicing factor RBM22-like [K12872]
- l(1)10Bb (118459505): protein BUD31 homolog [K12873]
- 118460873: RNA helicase aquarius-like [K12874]
- 118461950: eukaryotic initiation factor 4A-III [K13025; EC 5.6.2.7]
- tsu (118467482): RNA-binding protein 8A-like [K12876]
- mago (118465511): protein mago nashi [K12877]
- Hpr1 (118460454): THO complex subunit 1-like [K12878]
- tho2 (118456916): THO complex subunit 2-like isoform X1 [K12879]
- tex (118456727): THO complex subunit 3-like [K12880]
- Ref1 (118466608): THO complex subunit 4-like [K12881]
- Cbp80 (118459849): nuclear cap-binding protein subunit 1 [K12882]
- Cbp20 (118458828): nuclear cap-binding protein subunit 2 [K12883]
- 118461907: heterogeneous nuclear ribonucleoprotein 87F-like [K12741]
- HnRNP-K (118465806): heterogeneous nuclear ribonucleoprotein K-like isoform X1 [K12886]
- SF2 (118466568): serine/arginine-rich splicing factor 1A-like [K12890]
- SC35 (118458273): serine/arginine-rich splicing factor 2-like [K12891]
- B52 (118458840): serine-arginine protein 55-like isoform X1 [K12893]
- x16 (118458376): probable splicing factor, arginine/serine-rich 6 isoform X1 [K12896]
